MapMan bin: Redox homeostasis > ascorbate-based redox regulation > ascorbate metabolism > L-galactose biosynthesis pathway > L-galactono-1,4-lactone dehydrogenase (GLDH)
Species: Hordeum vulgare
Database: MapMan bin assignment (PLAZA 5.0)
Identifier: 10.5.6.1.8
Parent bin: Redox homeostasis > ascorbate-based redox regulation > ascorbate metabolism > L-galactose biosynthesis pathway

Genes assigned to this bin (1):
- Horvu_MOREX_5H01G232800
